Redox homeostasis > glutathione-based redox regulation > glutathione biosynthesis > gamma-glutamyl:cysteine ligase
Phyllostachys edulis, MapMan bin assignment (PLAZA 5.0)

Identifier: 10.3.1.1
Parent bin: Redox homeostasis > glutathione-based redox regulation > glutathione biosynthesis

Genes assigned to this bin (2):
- PH02Gene04358
- PH02Gene25224
